GDP-L-fucose biosynthesis I (from GDP-D-mannose)

Organism: Cannabis sativa Purple Kush
Source: Csativa_pkCyc enzyme list, placed on PMN pathways by enzyme name (computationally predicted pathway/genome database)

Identifier: PWY-66
Synonyms: GDP-L-fucose biosynthesis I (de novo synthesis)
Pathway class: GDP-sugar Biosynthesis
Linked pathways: GDP-α-D-mannose -> GDP-mannose biosynthesis; GDP-α-D-mannose -> GDP-mannose biosynthesis
Evidence in the reference record: experimental

Summary (from the reference record of this pathway):
General Information: L-Fucose is an important monosaccharide found in a diverse array of organisms. It is a carbohydrate component of bacterial lipopolysaccharides, mammalian and plant glycoproteins (such as the human antigenic glycoproteins or glycolipids of erythrocyte membranes) and various plant cell wall polysaccharides. It is found in xyloglucans and rhamnogalacturonans I and II. Fucosylation is performed by fucosyltransferases which require the activated form GDP-L-fucose (GDP-Fuc) as the donor substrate. The formation of UDP-Fuc occurs via two routes: a) a de novo synthesis route from GDP-D-mannose (this pathway), and b) a salvage pathway leading to the formation of UDP-Fuc from free L-fucose (GDP-L-fucose biosynthesis II (from L-fucose)). Key Notes on the Enzymes: The de novo synthesis of GDP-Fuc from GDP-D-mannose (GDP-Man) comprises three catalytic steps, a 4,6-dehydration, a 3,5-epimerization, and a 4-reduction. The first reaction step is catalyzed by GDP-D-mannose-4,6-dehydratase which involved the formation of the intermediate GDP-4-keto-6-deoxy-D-mannose. In Arabidopsis, the MUR1 encodes a protein which was shown to possess this catalytic activity. In Arabidopsis, E.coli and humans, the second and third reactions steps have been shown to be catalyzed by a single bifunctional polypeptide: GDP-4-keto-6-deoxymannose-3,5-epimerase-4-reductase [PMID 12881408, 9525924, 8910301]. The coexpression of Arabidopsis thaliana MUR1 and GER1 (encoding for GDP-4-keto-6-deoxymannose-3,5-epimerase-4-reductase) genes in yeast cells led to the production of GDP-Fuc from GDP-Man [PMID 12881408].

Reaction steps:
1. GDP-α-D-mannose => GDP-4-dehydro-α-D-rhamnose + H2O (EC 4.2.1.47; GDPMANDEHYDRA-RXN)
   enzyme: GDP-mannose 4,6-dehydratase, encoded by PK29717.1
2. GDP-4-dehydro-α-D-rhamnose => GDP-4-dehydro-6-deoxy-β-L-galactose (EC 5; FCLEPIM-RXN)
   enzyme: GDP-L-fucose synthase, encoded by PK25898.1
3. GDP-4-dehydro-6-deoxy-β-L-galactose + NADPH + H+ => GDP-β-L-fucose + NADP+ (EC 1; FCLREDUCT-RXN)
   enzyme: GDP-L-fucose synthase, encoded by PK25898.1

Genes (2): PK29717.1, PK25898.1
